Regulon: 949754 targets
Species: Arabidopsis lyrata
Database: PlantRegMap
Method: promoter scan with the factor's binding motif, no further support

Genes with the motif in their promoter (500):
485811, 324090, 921362, 496109, 922468, 928156, 488907, 947855, 490934, 324460, 946241, 937728, 477360, 908255, 484606, 892784, 892431, 476588, 911684, 950025, 924047, 895867, 915959, 915976, 945603,
939833, 948085, 484098, 951922, 329352, 494422, 478970, 936864, 479073, 483863, 488355, 910348, 913424, 911216, 921722, 473996, 915141, 330455, 472456, 357626, 933450, 337565, 490272, 472598, 952184,
493227, 934482, 936255, 486691, 924459, 941395, 900118, 931392, 890749, 470494, 896310, 945188, 920522, 951580, 481861, 945969, 489362, 913964, 949547, 938905, 490126, 900138, 312599, 897324, 952526,
951892, 349295, 942728, 917385, 892283, 483261, 490932, 890578, 913598, 356882, 471244, 354499, 907940, 359357, 472220, 951673, 895170, 313033, 488794, 917551, 938160, 926990, 312054, 940570, 891933,
478464, 891959, 485499, 944742, 910761, 947574, 903959, 934057, 488134, 476752, 951414, 941071, 906268, 478579, 477926, 338633, 354188, 926502, 471685, 352538, 920592, 896306, 933503, 496683, 894642,
327649, 921631, 486784, 496480, 951928, 495754, 323669, 943609, 492939, 496151, 946550, 477932, 471310, 351855, 470307, 924757, 490080, 495650, 926155, 915601, 341554, 493100, 495668, 357390, 319227,
933769, 476544, 899295, 336890, 486904, 947377, 904144, 476336, 905222, 495822, 941374, 478305, 479325, 313049, 336806, 495012, 471124, 320885, 936256, 947150, 342373, 931456, 479501, 941909, 333465,
949161, 488117, 904725, 895020, 485498, 470200, 488169, 485571, 947437, 933817, 927161, 921660, 927665, 490786, 926279, 476175, 331733, 489848, 912828, 913139, 476621, 494776, 907710, 486783, 939103,
494053, 479996, 937500, 495767, 904991, 921751, 926121, 483612, 945706, 473161, 492869, 923799, 952063, 344669, 893082, 949598, 949098, 910031, 916395, 918895, 928875, 495386, 906155, 942977, 920104,
925208, 951806, 475455, 950037, 352023, 311931, 926783, 475803, 481339, 489361, 912819, 942694, 916358, 943991, 477634, 492014, 896999, 946710, 493145, 342735, 923008, 952450, 952585, 325092, 897878,
949921, 937882, 919955, 887923, 491007, 489752, 925761, 340511, 324508, 943669, 333154, 473051, 353102, 887944, 926293, 478949, 493131, 482492, 486660, 941400, 491683, 494895, 316181, 941255, 933138,
947495, 945136, 939348, 889083, 313103, 896728, 485314, 484510, 486690, 915144, 471106, 475472, 908477, 931939, 902111, 490588, 489075, 938484, 894641, 488501, 491014, 318717, 949036, 898355, 487053,
927661, 479818, 313612, 913003, 320603, 926207, 495948, 477930, 496372, 317083, 926864, 491060, 926503, 313276, 493130, 938022, 491154, 484356, 926504, 945967, 908134, 947151, 326101, 492753, 337098,
325354, 325054, 905006, 923861, 484840, 906520, 314159, 475499, 355987, 946631, 478971, 920737, 331293, 476280, 888307, 936834, 932494, 898830, 923610, 481221, 487223, 482864, 912760, 900002, 496047,
927734, 481702, 916807, 476131, 474889, 488650, 490036, 936463, 488346, 943752, 325294, 923329, 923583, 925100, 491793, 485440, 312939, 928978, 942077, 474539, 950998, 927402, 321615, 941607, 485023,
490933, 323833, 923366, 946318, 481961, 471334, 321144, 896256, 350417, 934730, 322480, 480950, 493828, 483789, 488142, 940786, 934323, 337343, 899802, 927187, 940635, 887901, 488786, 932307, 479270,
894454, 943189, 892758, 479891, 907180, 945082, 923726, 494737, 942058, 930528, 473645, 905205, 493934, 951175, 949357, 926315, 358858, 938107, 923017, 474271, 359713, 490380, 931305, 470196, 907470,
484168, 942788, 940804, 496682, 929328, 335696, 333388, 480306, 925286, 897825, 484253, 475086, 474062, 352092, 903729, 489814, 351886, 315925, 323008, 495191, 345735, 890387, 497108, 915237, 919738,
488211, 922318, 951976, 906279, 486615, 931218, 946896, 474162, 916233, 941404, 948148, 927989, 934322, 948265, 327689, 478465, 493361, 891076, 328921, 934330, 907564, 489440, 938499, 949999, 922958,
322367, 486035, 942976, 484790, 922952, 946418, 947532, 888976, 493065, 476279, 475488, 481450, 927052, 481296, 470502, 952533, 479523, 952640, 481629, 909638, 906916, 949560, 485678, 923800, 917615
